# Slc16a14
Organism: Mus musculus (translated from human by orthology)
Evidence: text mining, prediction, high-throughput screens or automatic expansion of pathway diagrams; not curated as such by hand
Identifier: Q8K1C7
Protein name: Monocarboxylate transporter 14

Text-mined or predicted regulation:
1. Transcription factors without a cited paper, each regulates transcription of Slc16a14: Batf, Bcl11a, Bcl3, Bclaf1, Chd2, E2f6, Ebf1, Ep300, Irf4, Mef2a, Mef2c, Nfkb1, Pax5, Rad21, Rxra, Smc3, Sp1, Spi1, Srf, Tbp, Tcf12, Wrnip1, Yy1, Zeb1 [ENCODE-distal]; Cebpa, Ctcf, Foxa1, Hnf4a, Stat1 [PAZAR, DoRothEA confidence D]; E2f1 [RegNetwork, TRED, DoRothEA confidence D]